One subsystem of AGORA2 Eggerthella lenta Valencia, a genome-scale metabolic model of Eggerthella lenta Valencia, version 2.01: 9 reactions and 34 genes.

- 2 ATP + L-glutamine + H2O + Bicarbonate → 2 ADP + Carbamoyl phosphate + L-glutamate + 2 H+ + phosphate in the cytosol. Carbamoyl-Phosphate Synthase (Glutamine-Hydrolysing) (EC 6.3.5.5), encoded by (Eggerthella_lenta_Valencia.CDS.1246_CDS or Eggerthella_lenta_Valencia.CDS.1246) and (Eggerthella_lenta_Valencia.CDS.1247 or Eggerthella_lenta_Valencia.CDS.1247_CDS). Rhea 18636; KEGG R00575; MetaNetX MNXR96485.
- L-aspartate + Carbamoyl phosphate → N-Carbamoyl-L-aspartate + H+ + phosphate in the cytosol. aspartate carbamoyltransferase (EC 2.1.3.2), encoded by (Eggerthella_lenta_Valencia.CDS.1241 or Eggerthella_lenta_Valencia.CDS.1241_CDS) or (Eggerthella_lenta_Valencia.CDS.2900_CDS or Eggerthella_lenta_Valencia.CDS.2900 or Eggerthella_lenta_Valencia.CDS.2907_CDS or Eggerthella_lenta_Valencia.CDS.2907). Rhea 20016; KEGG R01397; MetaNetX MNXR96080.
- (S)-dihydroorotate + H2O ⇌ N-Carbamoyl-L-aspartate + H+ in the cytosol. Dihydroorotase (EC 3.5.2.3), encoded by Eggerthella_lenta_Valencia.CDS.1242_CDS or Eggerthella_lenta_Valencia.CDS.1242. Rhea 24299; KEGG R01993; MetaNetX MNXR97428.
- ATP + L-glutamine + H2O + UTP → ADP + CTP + L-glutamate + 2 H+ + phosphate in the cytosol. CTP Synthase (Glutamine) (EC 6.3.4.2), encoded by Eggerthella_lenta_Valencia.CDS.1897_CDS or Eggerthella_lenta_Valencia.CDS.1897. Rhea 26429; KEGG R00573; MetaNetX MNXR96945.
- (S)-dihydroorotate + Ubiquinone-8 → Orotate + Ubiquinol-8 in the cytosol. dihydoorotic acid dehydrogenase (quinone8) (EC 1.3.5.2), encoded by (Eggerthella_lenta_Valencia.CDS.1835 or Eggerthella_lenta_Valencia.CDS.1835_CDS) and (Eggerthella_lenta_Valencia.CDS.1836_CDS or Eggerthella_lenta_Valencia.CDS.1836). MetaNetX MNXR68704.
- Orotate + 5-Phospho-alpha-D-ribose 1-diphosphate → Orotidine 5-phosphate + Diphosphate in the cytosol. Orotidine-5-phosphate pyrophosphate phosphoribosyltransferase (EC 2.4.2.10), encoded by (Eggerthella_lenta_Valencia.CDS.1572_CDS or Eggerthella_lenta_Valencia.CDS.1572) or (Eggerthella_lenta_Valencia.CDS.3260 or Eggerthella_lenta_Valencia.CDS.2581_CDS or Eggerthella_lenta_Valencia.CDS.2581 or Eggerthella_lenta_Valencia.CDS.3260_CDS). MetaNetX MNXR69599.
- H+ + Orotidine 5-phosphate → CO2 + UMP in the cytosol. Orotidine-5-Phosphate Decarboxylase (EC 4.1.1.23), encoded by Eggerthella_lenta_Valencia.CDS.1834 or Eggerthella_lenta_Valencia.CDS.1834_CDS. Rhea 11599; KEGG R00965; MetaNetX MNXR102190.
- (S)-dihydroorotate + Menaquinone 8 → Menaquinol 8 + Orotate in the cytosol. dihydroorotic acid (menaquinone-8) (EC 1.3.5.2), encoded by (Eggerthella_lenta_Valencia.CDS.1835 or Eggerthella_lenta_Valencia.CDS.1835_CDS) and (Eggerthella_lenta_Valencia.CDS.1836_CDS or Eggerthella_lenta_Valencia.CDS.1836). MetaNetX MNXR26702.
- alpha-D-Ribose 5-phosphate + uracil ⇌ H2O + Pseudouridine 5-phosphate in the cytosol. yUMP synthetase (EC 4.2.1.70), encoded by ((Eggerthella_lenta_Valencia.CDS.1513_CDS or Eggerthella_lenta_Valencia.CDS.1513) and (Eggerthella_lenta_Valencia.CDS.3280 or Eggerthella_lenta_Valencia.CDS.3280_CDS)) or ((Eggerthella_lenta_Valencia.CDS.169 or Eggerthella_lenta_Valencia.CDS.169_CDS) and unknown genes and (Eggerthella_lenta_Valencia.CDS.2015 or Eggerthella_lenta_Valencia.CDS.2015_CDS) and unknown gene). MetaNetX MNXR70083.

Subsystem: Pyrimidine synthesis